Organism: Asparagus officinalis
Source: MapMan bin assignment (PLAZA 5.0)

Genes assigned to this bin (2):
- evm.TU.AsparagusV1_01.1764.V1.1
- evm.TU.AsparagusV1_01.450.V1.1

MapMan bin: Cell cycle organisation > cell cycle control > regulation > MuvB/DREAM regulatory complexes > component TCX5/6
Identifier: 13.1.2.1.3
Parent bin: Cell cycle organisation > cell cycle control > regulation > MuvB/DREAM regulatory complexes
